Organism: Flavobacterium limicola. Proteins placed by automatic annotation (unreviewed entries).

Sub-pathway: L-homocysteine from O-succinyl-L-homoserine
Step 1 of 1. Genes: metZ (BC952_0051, A0A495S5P7)
  O-succinyl-L-homoserine + hydrogen sulfide = L-homocysteine + succinate [RHEA:27826]

Sub-pathway: L-homoserine from L-aspartate
Step 1 of 3: aspartate kinase (EC 2.7.2.4). Genes: BC952_0760 (A0A495S5L3)
  L-aspartate + ATP = 4-phospho-L-aspartate + ADP [RHEA:23776]
Step 1 of 3: aspartate kinase (EC 2.7.2.4); homoserine dehydrogenase (EC 1.1.1.3). Genes: BC952_1658 (A0A495S1X5), BC952_0054 (A0A495S4C9)
  L-aspartate + ATP = 4-phospho-L-aspartate + ADP [RHEA:23776]
  L-homoserine + NAD(+) = L-aspartate 4-semialdehyde + NADH + H(+) [RHEA:15757]
  L-homoserine + NADP(+) = L-aspartate 4-semialdehyde + NADPH + H(+) [RHEA:15761]
Step 2 of 3: aspartate-semialdehyde dehydrogenase (EC 1.2.1.11). Genes: asd (BC952_0233, A0A495S611)
  L-aspartate 4-semialdehyde + phosphate + NADP(+) = 4-phospho-L-aspartate + NADPH + H(+) [RHEA:24284]

Sub-pathway: L-methionine from L-homocysteine (MetH route)
Step 1 of 1: methionine synthase (EC 2.1.1.13). Genes: BC952_0038 (A0A495S3M8)
  (6S)-5-methyl-5,6,7,8-tetrahydrofolate + L-homocysteine = (6S)-5,6,7,8-tetrahydrofolate + L-methionine [RHEA:11172]

Pathway: L-methionine biosynthesis via de novo pathway (amino-acid biosynthesis) in Flavobacterium limicola.
